Organism: Macaca mulatta

Receptors in cell-cell communication lists:
1. IZUMO1R: listed by ConnectomeDB2025; inferred from the human pair; PMID 27309808, 30517645

Ligand: IZUMO1